A KEGG organism pathway
Organism: Bacteroides stercoris (Prokaryotes > Bacteria > Bacteroidota > Bacteroides)
Projected from a reference pathway through KEGG orthologs, so not all of it need apply to this organism.

## Reactions
  L-Tyrosine <=> 3-(4-Hydroxyphenyl)pyruvate. L-Tyrosine + 2-Oxoglutarate <=> 3-(4-Hydroxyphenyl)pyruvate + L-Glutamate (R00734, EC 2.6.1.1, 2.6.1.9). Catalysed by aspartate aminotransferase: K6V31_03970, K6V31_12640; histidinol-phosphate aminotransferase: hisC (K6V31_16050).

The pathway described above: Novobiocin biosynthesis - Bacteroides stercoris
KEGG pathway bste00401
Class: Metabolism > Biosynthesis of other secondary metabolites
